Organism: Calamus simplicifolius
Source: MapMan bin assignment (PLAZA 5.0)

Genes assigned to this bin (2):
- CALSI_Maker00013760
- CALSI_Maker00034453

MapMan bin: Vesicle trafficking > post-Golgi trafficking > clathrin coated vesicle (CCV) machinery > CCV accessory factor activities > regulatory protein (MTV1)
Identifier: 22.3.1.8.3
Parent bin: Vesicle trafficking > post-Golgi trafficking > clathrin coated vesicle (CCV) machinery > CCV accessory factor activities
